Oxidoreductases: acting on the CH-OH group of donors (EC 1.1) in the metabolic network rhea_MESFL of Mesoplasma florum (strain ATCC 33453 / NBRC 100688 / NCTC 11704 / L1) (Acholeplasma florum)

- L-lactate dehydrogenase: NADH + H(+) + pyruvate <=> NAD(+) + (S)-lactate [generic compartment 1]. Genes: MFL_RS03190. EC 1.1.1.27
- glycerol-3-phosphate dehydrogenase [NAD(P)(+)]: NADH + H(+) + dihydroxyacetone phosphate <=> NAD(+) + sn-glycerol 3-phosphate [generic compartment 1]. Genes: MFL_RS01055. EC 1.1.1.94
- glycerol-3-phosphate dehydrogenase [NAD(P)(+)]: NADP(+) + sn-glycerol 3-phosphate <=> NADPH + H(+) + dihydroxyacetone phosphate [generic compartment 1]. Genes: MFL_RS01055. EC 1.1.1.94
